GMP biosynthesis via salvage pathway in Vibrio fortis

Class: Purine metabolism. Proteins placed by automatic annotation (unreviewed entries).

Sub-pathway: GMP from guanine
Step 1 of 1: hypoxanthine phosphoribosyltransferase (EC 2.4.2.8); xanthine phosphoribosyltransferase (EC 2.4.2.22). Genes: gpt (VFDL14_16600, A0A066UVI3)
  GMP + diphosphate = guanine + 5-phospho-alpha-D-ribose 1-diphosphate [RHEA:25424]
  IMP + diphosphate = hypoxanthine + 5-phospho-alpha-D-ribose 1-diphosphate [RHEA:17973]
  XMP + diphosphate = xanthine + 5-phospho-alpha-D-ribose 1-diphosphate [RHEA:10800]

Not placed at a step:
Member: inosine kinase (EC 2.7.1.73). Genes: gsk (VFDL14_20285, A0A066UN08), gsk (VFDL14_02575, A0A066UUS2)
  guanosine + ATP = GMP + ADP + H(+) [RHEA:27710]
  inosine + ATP = IMP + ADP + H(+) [RHEA:21140]
